Peptidoglycan biosynthesis - Borrelia venezuelensis
KEGG pathway bvw00550
Organism: Borrelia venezuelensis (Prokaryotes > Bacteria > Spirochaetota > Borrelia)
Derived from the reference map by orthology, which does not show that the pathway is active here.
Class: Metabolism > Glycan biosynthesis and metabolism

[Reactions]
- UDP-N-acetyl-alpha-D-glucosamine => UDP-N-acetyl-3-(1-carboxyvinyl)-D-glucosamine. Phosphoenolpyruvate + UDP-N-acetyl-alpha-D-glucosamine <=> UDP-N-acetyl-3-(1-carboxyvinyl)-D-glucosamine + Orthophosphate (R00660, EC 2.5.1.7). Catalysed by UDP-N-acetylglucosamine 1-carboxyvinyltransferase: murA (bvRMA01_000474).
- UDP-N-acetyl-3-(1-carboxyvinyl)-D-glucosamine => UDP-N-acetylmuramate. UDP-N-acetylmuramate + NAD+ <=> UDP-N-acetyl-3-(1-carboxyvinyl)-D-glucosamine + NADH + H+ (R03191, EC 1.3.1.98). Catalysed by UDP-N-acetylmuramate dehydrogenase: bvRMA01_000598.
- UDP-N-acetylmuramate => UDP-N-acetylmuramoyl-L-alanine. ATP + UDP-N-acetylmuramate + L-Alanine <=> ADP + Orthophosphate + UDP-N-acetylmuramoyl-L-alanine (R03193, EC 6.3.2.8). Catalysed by UDP-N-acetylmuramate--alanine ligase: bvRMA01_000830.
- UDP-N-acetylmuramoyl-L-alanine => UDP-N-acetylmuramoyl-L-alanyl-D-glutamate. ATP + UDP-N-acetylmuramoyl-L-alanine + D-Glutamate <=> ADP + Orthophosphate + UDP-N-acetylmuramoyl-L-alanyl-D-glutamate (R02783, EC 6.3.2.9). Catalysed by UDP-N-acetylmuramoylalanine--D-glutamate ligase: murD (bvRMA01_000586).
- UDP-N-acetylmuramoyl-L-alanyl-gamma-D-glutamyl-L-lysine + D-Alanyl-D-alanine => UDPMurNAc(oyl-L-Ala-D-gamma-Glu-L-Lys-D-Ala-D-Ala). ATP + UDP-N-acetylmuramoyl-L-alanyl-gamma-D-glutamyl-L-lysine + D-Alanyl-D-alanine <=> ADP + Orthophosphate + UDPMurNAc(oyl-L-Ala-D-gamma-Glu-L-Lys-D-Ala-D-Ala) (R04573, EC 6.3.2.10). Catalysed by UDP-N-acetylmuramoyl-tripeptide--D-alanyl-D-alanine ligase: murF (bvRMA01_000302).
- UDPMurNAc(oyl-L-Ala-D-gamma-Glu-L-Lys-D-Ala-D-Ala) + di-trans,poly-cis-Undecaprenyl phosphate => MurAc(oyl-L-Ala-D-gamma-Glu-L-Lys-D-Ala-D-Ala)-diphospho-undecaprenol. UDPMurNAc(oyl-L-Ala-D-gamma-Glu-L-Lys-D-Ala-D-Ala) + di-trans,poly-cis-Undecaprenyl phosphate <=> UMP + MurAc(oyl-L-Ala-D-gamma-Glu-L-Lys-D-Ala-D-Ala)-diphospho-undecaprenol (R05629, EC 2.7.8.13). Catalysed by phospho-N-acetylmuramoyl-pentapeptide-transferase: bvRMA01_000301.
- MurAc(oyl-L-Ala-D-gamma-Glu-L-Lys-D-Ala-D-Ala)-diphospho-undecaprenol => Undecaprenyl-diphospho-N-acetylmuramoyl-(N-acetylglucosamine)-L-alanyl-gamma-D-glutamyl-L-lysyl-D-alanyl-D-alanine. MurAc(oyl-L-Ala-D-gamma-Glu-L-Lys-D-Ala-D-Ala)-diphospho-undecaprenol + UDP-N-acetyl-alpha-D-glucosamine <=> Undecaprenyl-diphospho-N-acetylmuramoyl-(N-acetylglucosamine)-L-alanyl-gamma-D-glutamyl-L-lysyl-D-alanyl-D-alanine + UDP (R05662, EC 2.4.1.227). Catalysed by UDP-N-acetylglucosamine--N-acetylmuramyl-(pentapeptide) pyrophosphoryl-undecaprenol N-acetylglucosamine transferase: murG (bvRMA01_000776).
- UDP-N-acetylmuramoyl-L-alanyl-D-glutamate => UDP-N-acetylmuramoyl-L-alanyl-gamma-D-glutamyl-meso-2,6-diaminopimelate. ATP + UDP-N-acetylmuramoyl-L-alanyl-D-glutamate + meso-2,6-Diaminoheptanedioate <=> ADP + Orthophosphate + UDP-N-acetylmuramoyl-L-alanyl-gamma-D-glutamyl-meso-2,6-diaminopimelate (R02788, EC 6.3.2.13). Catalysed by UDP-N-acetylmuramoyl-L-alanyl-D-glutamate--2,6-diaminopimelate ligase: bvRMA01_000193.
- UDP-N-acetylmuramoyl-L-alanyl-gamma-D-glutamyl-meso-2,6-diaminopimelate + D-Alanyl-D-alanine => UDP-N-acetylmuramoyl-L-alanyl-D-glutamyl-6-carboxy-L-lysyl-D-alanyl-D-alanine. ATP + UDP-N-acetylmuramoyl-L-alanyl-gamma-D-glutamyl-meso-2,6-diaminopimelate + D-Alanyl-D-alanine <=> ADP + Orthophosphate + UDP-N-acetylmuramoyl-L-alanyl-D-glutamyl-6-carboxy-L-lysyl-D-alanyl-D-alanine (R04617, EC 6.3.2.10). Catalysed by UDP-N-acetylmuramoyl-tripeptide--D-alanyl-D-alanine ligase: murF.
- UDP-N-acetylmuramoyl-L-alanyl-D-glutamyl-6-carboxy-L-lysyl-D-alanyl-D-alanine + di-trans,poly-cis-Undecaprenyl phosphate => Undecaprenyl-diphospho-N-acetylmuramoyl-L-alanyl-D-glutamyl-meso-2,6-diaminopimeloyl-D-alanyl-D-alanine. UDP-N-acetylmuramoyl-L-alanyl-D-glutamyl-6-carboxy-L-lysyl-D-alanyl-D-alanine + di-trans,poly-cis-Undecaprenyl phosphate <=> UMP + Undecaprenyl-diphospho-N-acetylmuramoyl-L-alanyl-D-glutamyl-meso-2,6-diaminopimeloyl-D-alanyl-D-alanine (R05630, EC 2.7.8.13). Catalysed by phospho-N-acetylmuramoyl-pentapeptide-transferase: bvRMA01_000301.
- Undecaprenyl-diphospho-N-acetylmuramoyl-L-alanyl-D-glutamyl-meso-2,6-diaminopimeloyl-D-alanyl-D-alanine => Undecaprenyl-diphospho-N-acetylmuramoyl-(N-acetylglucosamine)-L-alanyl-D-glutamyl-meso-2,6-diaminopimeloyl-D-alanyl-D-alanine. Undecaprenyl-diphospho-N-acetylmuramoyl-L-alanyl-D-glutamyl-meso-2,6-diaminopimeloyl-D-alanyl-D-alanine + UDP-N-acetyl-alpha-D-glucosamine <=> Undecaprenyl-diphospho-N-acetylmuramoyl-(N-acetylglucosamine)-L-alanyl-D-glutamyl-meso-2,6-diaminopimeloyl-D-alanyl-D-alanine + UDP (R05032, EC 2.4.1.227). Catalysed by UDP-N-acetylglucosamine--N-acetylmuramyl-(pentapeptide) pyrophosphoryl-undecaprenol N-acetylglucosamine transferase: murG.
- UDP-N-acetyl-3-(1-carboxyvinyl)-D-glucosamine => UDP-N-acetylmuramate. UDP-N-acetylmuramate + NADP+ <=> UDP-N-acetyl-3-(1-carboxyvinyl)-D-glucosamine + NADPH + H+ (R03192, EC 1.3.1.98). Catalysed by UDP-N-acetylmuramate dehydrogenase: bvRMA01_000598.
- D-Alanine <=> D-Alanyl-D-alanine. ATP + 2 D-Alanine <=> ADP + Orthophosphate + D-Alanyl-D-alanine (R01150, EC 6.3.2.4). Catalysed by D-alanine-D-alanine ligase: bvRMA01_000192.
- trans,trans-Farnesyl diphosphate => di-trans,poly-cis-Undecaprenyl diphosphate. trans,trans-Farnesyl diphosphate + 8 Isopentenyl diphosphate <=> di-trans,poly-cis-Undecaprenyl diphosphate + 8 Diphosphate (R06447, EC 2.5.1.31). Catalysed by undecaprenyl diphosphate synthase: uppS (bvRMA01_000117).
- di-trans,poly-cis-Undecaprenyl diphosphate => di-trans,poly-cis-Undecaprenyl phosphate. di-trans,poly-cis-Undecaprenyl diphosphate + H2O <=> di-trans,poly-cis-Undecaprenyl phosphate + Orthophosphate (R05627, EC 3.6.1.27). Catalysed by undecaprenyl-diphosphatase: bvRMA01_000256.

[Other genes on the map]
- bvRMA01_000739: PBP1A family penicillin-binding protein [K05366; EC 2.4.99.28, 3.4.16.4]
- ftsW (bvRMA01_000300): putative lipid II flippase FtsW [K03588; EC 2.4.99.28]
- rodA (bvRMA01_000726): rod shape-determining protein RodA [K05837; EC 2.4.99.28]
- mrdA (bvRMA01_000725): penicillin-binding protein 2 [K05515; EC 3.4.16.4]
- bvRMA01_000134: transpeptidase family protein [K03587; EC 3.4.16.4]
- bvRMA01_000605: D-alanyl-D-alanine carboxypeptidase [K07258; EC 3.4.16.4]
- bvRMA01_000583: M15 family metallopeptidase [K07260; EC 3.4.17.14]
